(R)-pantothenate biosynthesis in Persicitalea jodogahamensis

Class: Cofactor biosynthesis. Proteins placed by automatic annotation (unreviewed entries).

Sub-pathway: (R)-pantoate from 3-methyl-2-oxobutanoate
Step 1 of 2: 3-methyl-2-oxobutanoate hydroxymethyltransferase (EC 2.1.2.11). Genes: panB (GCM10007390_45620, A0A8J3GBZ9)
  (6R)-5,10-methylene-5,6,7,8-tetrahydrofolate + 3-methyl-2-oxobutanoate + H2O = 2-dehydropantoate + (6S)-5,6,7,8-tetrahydrofolate [RHEA:11824]

Sub-pathway: beta-alanine from L-aspartate
Step 1 of 1: aspartate 1-decarboxylase (EC 4.1.1.11). Genes: panD (GCM10007390_15250, A0A8J3D2L3)
  L-aspartate + H(+) = beta-alanine + CO2 [RHEA:19497]

Sub-pathway: (R)-pantothenate from (R)-pantoate and beta-alanine
Step 1 of 1: pantoate--beta-alanine ligase (AMP-forming) (EC 6.3.2.1). Genes: panC (GCM10007390_09090, A0A8J3D0H8)
  (R)-pantoate + beta-alanine + ATP = (R)-pantothenate + AMP + diphosphate + H(+) [RHEA:10912]
